RETINOL_METABOLISM
Gossypium arboreum, PlantGSEA

ko00830 Retinol metabolism

Genes (6):
- Cotton_A_04650
- Cotton_A_08476
- Cotton_A_08477
- Cotton_A_10377
- Cotton_A_25846
- Cotton_A_39692
